Pathway: Carotenoid biosynthesis - Parasphingopyxis algicola
KEGG pathway palg00906
Organism: Parasphingopyxis algicola (Prokaryotes > Bacteria > Alphaproteobacteria > Parasphingopyxis)
The steps and any description are KEGG's general ones. This genome's genes are matched to them by orthology.
Class: Metabolism > Metabolism of terpenoids and polyketides

Lycopene biosynthesis, geranylgeranyl-PP => lycopene (module M00097, complete in this genome):
1) Geranylgeranyl diphosphate => Prephytoene diphosphate. 2 Geranylgeranyl diphosphate <=> Diphosphate + Prephytoene diphosphate (R02065, EC 2.5.1.32). Catalysed by 15-cis-phytoene synthase: HFP57_12495.
2) Prephytoene diphosphate => 15-cis-Phytoene. Prephytoene diphosphate <=> Diphosphate + 15-cis-Phytoene (R04218, EC 2.5.1.32). Catalysed by 15-cis-phytoene synthase: HFP57_12495.
3) 15-cis-Phytoene => 15,9'-dicis-Phytofluene. Reaction R09653. No gene is listed for this step.
4) 15,9'-dicis-Phytofluene => 9,15,9'-tricis-zeta-Carotene. Reaction R09654. No gene is listed for this step.
5) 9,15,9'-tricis-zeta-Carotene => 9,9'-dicis-zeta-Carotene. Reaction R09655. No gene is listed for this step.
6) 9,9'-dicis-zeta-Carotene => 7,9,9'-tricis-Neurosporene. Reaction R09656. No gene is listed for this step.
7) 7,9,9'-tricis-Neurosporene => 7,9,7',9'-tetracis-Lycopene. Reaction R09658. No gene is listed for this step.
8) 7,9,7',9'-tetracis-Lycopene => Lycopene. Reaction R07512. No gene is listed for this step.
9) From the product of step 2: 15-cis-Phytoene => all-trans-Phytofluene. 15-cis-Phytoene + Acceptor <=> all-trans-Phytofluene + Reduced acceptor (R09692, EC 1.3.99.28, 1.3.99.29, 1.3.99.31). Catalysed by phytoene desaturase: HFP57_12490.
10) all-trans-Phytofluene => all-trans-zeta-Carotene. all-trans-Phytofluene + Acceptor <=> all-trans-zeta-Carotene + Reduced acceptor (R04787, EC 1.3.99.28, 1.3.99.29, 1.3.99.31). Catalysed by phytoene desaturase: HFP57_12490.
11) all-trans-zeta-Carotene => all-trans-Neurosporene. all-trans-zeta-Carotene + Reduced acceptor + Oxygen <=> all-trans-Neurosporene + 2 H2O + Acceptor (R04798, EC 1.3.99.26, 1.3.99.28, 1.3.99.31). Catalysed by phytoene desaturase: HFP57_12490.
12) all-trans-Neurosporene => Lycopene. all-trans-Neurosporene + Reduced acceptor + Oxygen <=> Lycopene + Acceptor + 2 H2O (R04800, EC 1.3.99.26, 1.3.99.31). Catalysed by phytoene desaturase: HFP57_12490.

Spirilloxanthin biosynthesis, bacteria, lycopene => spirilloxanthin (module M01039, complete in this genome):
1) Lycopene => 1-Hydroxy-1,2-dihydrolycopene. Lycopene + H2O <=> 1-Hydroxy-1,2-dihydrolycopene (R07519, EC 4.2.1.131). Catalysed by carotenoid 1,2-hydratase: HFP57_06970.
2) 1-Hydroxy-1,2-dihydrolycopene => 3,4-Dehydrorhodopin. 1-Hydroxy-1,2-dihydrolycopene + Acceptor <=> 3,4-Dehydrorhodopin + Reduced acceptor (R07520, EC 1.3.99.27). Catalysed by 1-hydroxycarotenoid 3,4-desaturase: crtI (HFP57_06965).
3) 3,4-Dehydrorhodopin => Anhydrorhodovibrin. 3,4-Dehydrorhodopin + S-Adenosyl-L-methionine <=> Anhydrorhodovibrin + S-Adenosyl-L-homocysteine (R07521, EC 2.1.1.210). Catalysed by demethylspheroidene O-methyltransferase: HFP57_06960.
4) Anhydrorhodovibrin => Rhodovibrin. Anhydrorhodovibrin + H2O <=> Rhodovibrin (R07522, EC 4.2.1.131). Catalysed by carotenoid 1,2-hydratase: HFP57_06970.
5) Rhodovibrin <=> Hydroxyspirilloxanthin (R07523, EC 1.3.99.27). Catalysed by 1-hydroxycarotenoid 3,4-desaturase: crtI.
6) Hydroxyspirilloxanthin => Spirilloxanthin. Hydroxyspirilloxanthin + S-Adenosyl-L-methionine <=> Spirilloxanthin + S-Adenosyl-L-homocysteine (R07524, EC 2.1.1.210). Catalysed by demethylspheroidene O-methyltransferase: HFP57_06960.

Zeaxanthin biosynthesis, lycopene => beta-carotene => zeaxanthin (module M01045, complete in this genome):
1) Lycopene <=> gamma-Carotene (R05341, EC 5.5.1.19). Catalysed by lycopene beta-cyclase: crtY (HFP57_12485).
2) gamma-Carotene <=> beta-Carotene (R03824, EC 5.5.1.19). Catalysed by lycopene beta-cyclase: crtY.
3) beta-Carotene => beta-Cryptoxanthin. beta-Carotene + 2 Reduced ferredoxin + H+ + Oxygen <=> beta-Cryptoxanthin + 2 Oxidized ferredoxin + H2O (R07558, EC 1.14.15.24). Catalysed by beta-carotene 3-hydroxylase: HFP57_12505.
4) beta-Cryptoxanthin => Zeaxanthin. beta-Cryptoxanthin + 2 Reduced ferredoxin + H+ + Oxygen <=> Zeaxanthin + 2 Oxidized ferredoxin + H2O (R07559, EC 1.14.15.24). Catalysed by beta-carotene 3-hydroxylase: HFP57_12505.

Okenone biosynthesis, bacteria, lycopene => okenone (module M01043, partly present):
1) Lycopene => gamma-Carotene. Reaction R05341 (crtY), as in step 1 of module M01045.
2) gamma-Carotene => 1'-Hydroxy-gamma-carotene. gamma-Carotene + H2O <=> 1'-Hydroxy-gamma-carotene (R07516, EC 4.2.1.131). Catalysed by carotenoid 1,2-hydratase: HFP57_06970.
3) 1'-Hydroxy-gamma-carotene => 1'-Hydroxy-1',2'-dihydro-beta,psi-caroten-4'-one. Reaction R12752. No gene is listed for this step.
4) 1'-Hydroxy-1',2'-dihydro-beta,psi-caroten-4'-one => Thiothece-474. 1'-Hydroxy-1',2'-dihydro-beta,psi-caroten-4'-one + S-Adenosyl-L-methionine <=> Thiothece-474 + S-Adenosyl-L-homocysteine (R12753, EC 2.1.1.210). Catalysed by demethylspheroidene O-methyltransferase: HFP57_06960.
5) Thiothece-474 => Okenone. Reaction R07849. No gene is listed for this step.

Lutein biosynthesis, plants, lycopene => lutein (module M01040, partly present):
1) Lycopene => delta-Carotene. Reaction R06963. No gene is listed for this step.
2) delta-Carotene <=> alpha-Carotene (R06962, EC 5.5.1.19). Catalysed by lycopene beta-cyclase: crtY.
3) alpha-Carotene => Zeinoxanthin. alpha-Carotene + 2 Reduced ferredoxin + H+ + Oxygen <=> Zeinoxanthin + 2 Oxidized ferredoxin + H2O (R07530, EC 1.14.15.24). Catalysed by beta-carotene 3-hydroxylase: HFP57_12505.
4) Zeinoxanthin => Lutein. Reaction R07531. No gene is listed for this step.

Further reactions:
- Canthaxanthin => Phoenicoxanthin. Canthaxanthin + 2 Reduced ferredoxin + H+ + Oxygen <=> Phoenicoxanthin + 2 Oxidized ferredoxin + H2O (R07568, EC 1.14.15.24). Catalysed by beta-carotene 3-hydroxylase: HFP57_12505.
- Phoenicoxanthin => Astaxanthin. Phoenicoxanthin + 2 Reduced ferredoxin + H+ + Oxygen <=> Astaxanthin + 2 Oxidized ferredoxin + H2O (R07572, EC 1.14.15.24). Catalysed by beta-carotene 3-hydroxylase: HFP57_12505.
- Prephytoene diphosphate => 15-cis-Phytoene. Prephytoene diphosphate <=> all-trans-Phytoene + Diphosphate (R07270, EC 2.5.1.32). Catalysed by 15-cis-phytoene synthase: HFP57_12495.
- all-trans-Neurosporene <=> beta-Zeacarotene (R04801, EC 5.5.1.19). Catalysed by lycopene beta-cyclase: crtY.
- beta-Zeacarotene <=> 7,8-Dihydro-beta-carotene (R07856, EC 5.5.1.19). Catalysed by lycopene beta-cyclase: crtY.
- all-trans-Neurosporene => Chloroxanthin. all-trans-Neurosporene + H2O <=> Chloroxanthin (R07532, EC 4.2.1.131). Catalysed by carotenoid 1,2-hydratase: HFP57_06970.
- Chloroxanthin => 3,4-Dihydrospheroidene. Chloroxanthin + S-Adenosyl-L-methionine <=> 3,4-Dihydrospheroidene + S-Adenosyl-L-homocysteine (R07533, EC 2.1.1.210). Catalysed by demethylspheroidene O-methyltransferase: HFP57_06960.
- Chloroxanthin <=> Demethylspheroidene (R07534, EC 1.3.99.27). Catalysed by 1-hydroxycarotenoid 3,4-desaturase: crtI.
- Demethylspheroidene => Spheroidene. Demethylspheroidene + S-Adenosyl-L-methionine <=> Spheroidene + S-Adenosyl-L-homocysteine (R07535, EC 2.1.1.210). Catalysed by demethylspheroidene O-methyltransferase: HFP57_06960.
- Spheroidene => Hydroxyspheroidene. Spheroidene + H2O <=> Hydroxyspheroidene (R07536, EC 4.2.1.131). Catalysed by carotenoid 1,2-hydratase: HFP57_06970.
- Spheroidenone => Hydroxyspheroidenone. Spheroidenone + H2O <=> Hydroxyspheroidenone (R07539, EC 4.2.1.131). Catalysed by carotenoid 1,2-hydratase: HFP57_06970.
- 1-Hydroxy-1,2-dihydrolycopene => 3,4-Dihydroanhydrorhodovibrin. 1-Hydroxy-1,2-dihydrolycopene + S-Adenosyl-L-methionine <=> 3,4-Dihydroanhydrorhodovibrin + S-Adenosyl-L-homocysteine (R07527, EC 2.1.1.210). Catalysed by demethylspheroidene O-methyltransferase: HFP57_06960.
- 3,4-Dihydroanhydrorhodovibrin => 3',4'-Dihydrorhodovibrin. 3,4-Dihydroanhydrorhodovibrin + H2O <=> 3',4'-Dihydrorhodovibrin (R07528, EC 4.2.1.131). Catalysed by carotenoid 1,2-hydratase: HFP57_06970.
- 3',4'-Dihydrorhodovibrin => 3,4,3',4'-Tetrahydrospirilloxanthin. 3',4'-Dihydrorhodovibrin + S-Adenosyl-L-methionine <=> 3,4,3',4'-Tetrahydrospirilloxanthin + S-Adenosyl-L-homocysteine (R07529, EC 2.1.1.210). Catalysed by demethylspheroidene O-methyltransferase: HFP57_06960.
- Chlorobactene => Hydroxychlorobactene. Chlorobactene + H2O <=> Hydroxychlorobactene (R07543, EC 4.2.1.131). Catalysed by carotenoid 1,2-hydratase: HFP57_06970.
- 1'-Hydroxy-gamma-carotene <=> 1'-Hydroxytorulene (R07517, EC 1.14.99.-). Catalysed by 1-hydroxycarotenoid 3,4-desaturase: crtI.
- alpha-Cryptoxanthin => Lutein. alpha-Cryptoxanthin + 2 Reduced ferredoxin + H+ + Oxygen <=> Lutein + 2 Oxidized ferredoxin + H2O (R07851, EC 1.14.15.24). Catalysed by beta-carotene 3-hydroxylase: HFP57_12505.
- Echinenone => 3'-Hydroxyechinenone. Echinenone + 2 Reduced ferredoxin + H+ + Oxygen <=> 3'-Hydroxyechinenone + 2 Oxidized ferredoxin + H2O (R07561, EC 1.14.15.24). Catalysed by beta-carotene 3-hydroxylase: HFP57_12505.
- 3'-Hydroxyechinenone => Adonixanthin. 3'-Hydroxyechinenone + 2 Reduced ferredoxin + H+ + Oxygen <=> Adonixanthin + 2 Oxidized ferredoxin + H2O (R07569, EC 1.14.15.24). Catalysed by beta-carotene 3-hydroxylase: HFP57_12505.
- Echinenone => 3-Hydroxyechinenone. Echinenone + 2 Reduced ferredoxin + H+ + Oxygen <=> 3-Hydroxyechinenone + 2 Oxidized ferredoxin + H2O (R07562, EC 1.14.15.24). Catalysed by beta-carotene 3-hydroxylase: HFP57_12505.
- 3-Hydroxyechinenone => Adonixanthin. 3-Hydroxyechinenone + 2 Reduced ferredoxin + H+ + Oxygen <=> Adonixanthin + 2 Oxidized ferredoxin + H2O (R07570, EC 1.14.15.24). Catalysed by beta-carotene 3-hydroxylase: HFP57_12505.

Modules complete in this genome:
- Lycopene biosynthesis, geranylgeranyl-PP => lycopene (M00097)
- Spirilloxanthin biosynthesis, bacteria, lycopene => spirilloxanthin (M01039)
- Zeaxanthin biosynthesis, lycopene => beta-carotene => zeaxanthin (M01045)
